IMP biosynthesis via salvage pathway in Mangrovibacterium marinum

Class: Purine metabolism. Proteins placed by automatic annotation (unreviewed entries).

Sub-pathway: IMP from hypoxanthine
Step 1 of 1: hypoxanthine phosphoribosyltransferase (EC 2.4.2.8). Genes: C8N47_1208 (A0A2T5BYC7)
  GMP + diphosphate = guanine + 5-phospho-alpha-D-ribose 1-diphosphate [RHEA:25424]
  IMP + diphosphate = hypoxanthine + 5-phospho-alpha-D-ribose 1-diphosphate [RHEA:17973]
